Oxidative phosphorylation - Acutalibacter muris
KEGG pathway amur00190
Organism: Acutalibacter muris (Prokaryotes > Bacteria > Clostridia > Acutalibacter)
The steps and any description are KEGG's general ones. This genome's genes are matched to them by orthology.
Class: Metabolism > Energy metabolism

Genes:
* ADH66_01690: F0F1 ATP synthase subunit alpha [K02111; EC 7.1.2.2, 7.2.2.1]
* ADH66_01680: F0F1 ATP synthase subunit beta [K02112; EC 7.1.2.2, 7.2.2.1]
* ADH66_01685: ATP synthase F1 subunit gamma [K02115]
* ADH66_01675: ATP synthase F1 subunit epsilon [K02114]
* ADH66_01705: hypothetical protein [K02108]
* ADH66_01695: hypothetical protein [K02109]
* ADH66_01700: hypothetical protein [K02110]
* ADH66_01485: ATP synthase subunit A [K02117; EC 7.1.2.2, 7.2.2.1]
* ADH66_01490: V-type ATP synthase subunit B [K02118]
* ADH66_01475: V-type ATP synthase subunit C [K02119]
* ADH66_01495: V-type ATP synthase subunit D [K02120]
* ADH66_01470: hypothetical protein [K02121]
* ADH66_01480: V-type ATP synthase subunit F [K02122]
* ADH66_01460: V-type ATP synthase subunit I [K02123]
* ADH66_01465: permease [K02124]
* ADH66_17915: inorganic pyrophosphatase [K01507; EC 3.6.1.1]
* ADH66_08440: RNA degradosome polyphosphate kinase [K00937; EC 2.7.4.1]
